Pathway: Bacterial invasion of epithelial cells - Saprolegnia parasitica
KEGG pathway spar05100
Organism: Saprolegnia parasitica (Eukaryotes > Protists > Stramenopiles > Oomycetes)
Projected from a reference pathway through KEGG orthologs, so not all of it need apply to this organism.
Class: Human Diseases > Infectious disease: bacterial

## Genes
  SPRG_01338: hypothetical protein [K00922; EC 2.7.1.153]
  SPRG_03720: hypothetical protein [K00922; EC 2.7.1.153]
  SPRG_03722: hypothetical protein [K00922; EC 2.7.1.153]
  SPRG_18804: hypothetical protein [K00922; EC 2.7.1.153]
  SPRG_07596: Ras-like protein Rac1 [K04392]
  SPRG_17016: Ras-like protein Rac1 [K04392]
  SPRG_08841: actin-like protein 2 [K17260]
  SPRG_06604: actin-like protein 3 [K18584]
  SPRG_09947: hypothetical protein [K05757]
  SPRG_06087: hypothetical protein [K05758]
  SPRG_03150: hypothetical protein [K05756]
  SPRG_12384: actin-like protein 2/3 complex subunit 4 [K05755]
  SPRG_12471: hypothetical protein [K04646]
  SPRG_21119: serine/threonine protein kinase [K06272; EC 2.7.11.1]
  SPRG_03617: hypothetical protein [K13728]
